MapMan bin: Vesicle trafficking > post-Golgi trafficking > clathrin coated vesicle (CCV) machinery > clathrin triskelion structure > heavy chain
Species: Schrenkiella parvula
Database: MapMan bin assignment (PLAZA 5.0)
Identifier: 22.3.1.1.1
Parent bin: Vesicle trafficking > post-Golgi trafficking > clathrin coated vesicle (CCV) machinery > clathrin triskelion structure

Genes assigned to this bin (2):
- Sp3g07010
- Sp3g09440
